# DNA damage response > nucleotide excision repair (NER) > multi-functional TFIIh complex > core module > subunit TFB5

Organism: Marchantia polymorpha
Source: MapMan bin assignment (MapMan store resource 538)

Genes assigned to this bin (1):
- mapoly0088s0021

Identifier: 14.6.3.2.7
Parent bin: DNA damage response > nucleotide excision repair (NER) > multi-functional TFIIh complex > core module
